Predicted complex ZNF18-ZNF446
Organism: Homo sapiens
Complex Portal accession: CPX-19185

Components:
1. ZNF18 (Zinc finger protein 18, UniProt P17022)
2. ZNF446 (Zinc finger protein 446, UniProt Q9NWS9)

hu.MAP: huMAP3_07925.1
Evidence: machine learning method evidence used in automatic assertion (ECO:0008004)